Enterobacter sp. Crenshaw

Carbohydrate-active enzymes of this genome, by CAZy family (locus or protein name [GenBank protein]).
Taxonomy ID: 1977566
Lineage: cellular organisms; Bacteria; Pseudomonadati; Pseudomonadota; Gammaproteobacteria; Enterobacterales; Enterobacteriaceae; Enterobacter; unclassified Enterobacter
Glycoside Hydrolases (GH) in 63 proteins; GlycosylTransferases (GT) in 45 proteins; Carbohydrate Esterases (CE) in 6 proteins; Carbohydrate-Binding Modules (CBM) in 11 proteins

GH1
  NWV12_18200 (BglA) [UVH62632.1]
  NWV12_06560 [UVH64543.1]
  NWV12_16180 [UVH62265.1]
  NWV12_00190 [UVH63366.1]
  NWV12_17300 [UVH62467.1]
  NWV12_14840 (AscB) [UVH62017.1]
GH2
  NWV12_04845 [UVH65426.1]
GH3
  NWV12_14800 (BglX) [UVH62009.1]
  NWV12_09080 [UVH65015.1]
  NWV12_08165 (NagZ) [UVH65455.1]
GH4
  NWV12_16390 [UVH62307.1]
  NWV12_08860 [UVH64974.1]
  NWV12_00075 [UVH63345.1]
GH5
  NWV12_02465 [UVH63784.1]
GH8
  NWV12_20910 [UVH63129.1]
  NWV12_20870 (BcsZ) [UVH65572.1]
GH13
  NWV12_13940 (AmyA) [UVH65510.1]
  NWV12_10845 [UVH65351.1]
  NWV12_11315 (TreY) [UVH61357.1]
  NWV12_00745 [UVH63473.1]
  NWV12_02310 (TreC) [UVH63757.1]
  NWV12_12135 [UVH61514.1]
GH18+CBM5+CBM5
  NWV12_06925 [UVH64614.1]
GH19
  NWV12_08520 [UVH64909.1]
GH19+CBM73
  NWV12_06935 [UVH64616.1]
GH20
  NWV12_02330 [UVH63760.1]
GH23
  NWV12_18435 (MltC) [UVH65545.1]
  NWV12_13135 (EmtA) [UVH61703.1]
  NWV12_16525 (MltF) [UVH62334.1]
  NWV12_03010 (SltY) [UVH63887.1]
  NWV12_06930 (IagB) [UVH64615.1]
GH23+CBM50+CBM50
  NWV12_03985 (MltD) [UVH64067.1]
GH24
  NWV12_01485 [UVH63607.1]
  NWV12_12550 [UVH61594.1]
  NWV12_09670 [UVH65123.1]
  NWV12_19000 [UVH62780.1]
GH31
  NWV12_06585 [UVH64548.1]
  NWV12_00395 (YicI) [UVH63405.1]
GH32
  NWV12_11420 [UVH61377.1]
GH36
  NWV12_21655 [UVH63254.1]
GH37
  NWV12_20800 [UVH63110.1]
  NWV12_13115 [UVH61699.1]
GH43
  NWV12_03515 [UVH63984.1]
GH65
  NWV12_12100 [UVH61507.1]
GH73
  NWV12_12960 (VgrG) [UVH61669.1]
  NWV12_00750 [UVH63474.1]
  NWV12_08035 (FlgJ) [UVH64820.1]
GH77
  NWV12_20480 (MalQ) [UVH63053.1]
GH102
  NWV12_17695 (MltA) [UVH62543.1]
GH103
  NWV12_17220 (MltB) [UVH62451.1]
GH105
  NWV12_13565 [UVH65505.1]
GH186
  NWV12_07880 (MdoG) [UVH64789.1]
  NWV12_10910 [UVH65362.1]
GHnc
  NWV12_00105 [UVH63350.1]
  NWV12_08120 (YceG) [UVH64837.1]
GT2
  NWV12_14555 (WcaA) [UVH61963.1]
  NWV12_20695 (ArnC) [UVH65567.1]
  NWV12_18525 (PgaC) [UVH62691.1]
  NWV12_14430 [UVH61938.1]
  NWV12_00590 [UVH63443.1]
  NWV12_00545 [UVH63434.1]
  NWV12_20620 [UVH63079.1]
  NWV12_00515 [UVH63428.1]
  NWV12_20880 (BcsA) [UVH63124.1]
  NWV12_00505 [UVH63426.1]
  NWV12_14535 (WcaE) [UVH61959.1]
  NWV12_07885 (MdoH) [UVH64790.1]
  NWV12_14420 [UVH61936.1]
GT4
  NWV12_00525 [UVH63430.1]
  NWV12_14510 (WcaI) [UVH61954.1]
  NWV12_00585 [UVH63442.1]
  NWV12_00520 [UVH63429.1]
  NWV12_14480 (WcaL) [UVH61948.1]
GT5
  NWV12_20520 (GlgA) [UVH65564.1]
GT9
  NWV12_00555 (RfaC) [UVH63436.1]
  NWV12_00560 (RfaF) [UVH63437.1]
  NWV12_00530 (RfaQ) [UVH63431.1]
GT17
  NWV12_13395 [UVH61752.1]
GT19
  NWV12_03835 (LpxB) [UVH64045.1]
GT20
  NWV12_13705 (OtsA) [UVH61812.1]
GT26
  NWV12_21200 (RffM) [UVH63173.1]
GT28
  NWV12_03415 (MurG) [UVH63964.1]
GT30
  NWV12_00510 (WaaA) [UVH63427.1]
GT35
  NWV12_20485 (MalP) [UVH63054.1]
  NWV12_20515 (GlgP) [UVH63060.1]
GT51
  NWV12_19600 (MtgA) [UVH62891.1]
  NWV12_03680 (MrcB) [UVH64014.1]
  NWV12_20385 (MrcA) [UVH63034.1]
  NWV12_16375 (PbpC) [UVH62304.1]
GT56
  NWV12_21210 [UVH63175.1]
GT83
  NWV12_20680 (ArnT) [UVH63090.1]
GT84+GH189+GH94
  NWV12_09620 [UVH65115.1]
GT85
  NWV12_11865 [UVH61464.1]
GT119
  NWV12_05770 (MrdB) [UVH64406.1]
  NWV12_03410 (FtsW) [UVH63963.1]
GT120
  NWV12_21205 (WzyE) [UVH63174.1]
GT121
  NWV12_00540 [UVH63433.1]
GT132
  NWV12_14435 [UVH61939.1]
GTnc
  NWV12_14545 (WcaC) [UVH61961.1]
  NWV12_08535 [UVH64912.1]
CE4
  NWV12_07565 (PuuE) [UVH65451.1]
CE4+GH153
  NWV12_18520 (PgaB) [UVH62690.1]
CE8
  NWV12_06275 [UVH64487.1]
CE9
  NWV12_05920 (NagA) [UVH64427.1]
CE11
  NWV12_03445 (LpxC) [UVH63970.1]
CEnc
  NWV12_08865 (ChbG) [UVH64975.1]
CBM34+GH13
  NWV12_04525 (MalZ) [UVH64169.1]
CBM48+GH13
  NWV12_11320 (TreZ) [UVH61358.1]
  NWV12_11310 (GlgX) [UVH61356.1]
  NWV12_20530 (GlgX) [UVH63062.1]
CBM50
  NWV12_17455 (NlpD) [UVH62497.1]
  NWV12_13475 (MepM) [UVH61768.1]
  NWV12_18130 (ActS) [UVH62619.1]
CBMnc+GH13
  NWV12_20535 (GlgB) [UVH63063.1]